# Multi-process regulation > circadian clock system > evening element regulation > Evening Complex (EC) > component ELF4

Organism: Eragrostis curvula
Source: MapMan bin assignment (PLAZA 5.0)

Genes assigned to this bin (3):
- EJB05_26514
- EJB05_04743
- EJB05_26357

Identifier: 27.1.6.3.3
Parent bin: Multi-process regulation > circadian clock system > evening element regulation > Evening Complex (EC)
